A pathway in Gallus gallus.

How the pathway is wired (the order is not curated; it follows the arrows of the diagram):
1. (FGFR2, KDR, INSR, FGFR3, IGF1R, KIT, FGFR1, EPHA2, EGFR, CSF1R, FGFR4, FLT1, FLT4, NGFR, MET, PDGFRA, PDGFRB, TEK, FLT3, NTRK1, NTRK2) leads to [PI3K/Akt signaling]
2. [PI3K/Akt signaling] inhibits NF2 {P at Ser518}
3. NF2 {P at Ser518} leads to STK3:MST1 {P at Thr183} complex
4. NF2 {P at Ser518} inhibits MTOR
5. STK3:MST1 {P at Thr183} complex leads to LATS2 {P at Thr1041}:LATS1 {P at Thr1079} complex
6. LATS2 {P at Thr1041}:LATS1 {P at Thr1079} complex inhibits WWTR1 {P at Ser89}:YAP1 {P at Ser127, P at Tyr407, P at Thr83} complex
7. WWTR1 {P at Ser89}:YAP1 {P at Ser127, P at Tyr407, P at Thr83} complex leads to WWTR1 {P at Ser89}:YAP1 {P at Ser127, P at Thr83, P at Tyr407} complex
8. MTOR leads to [PI3K/Akt signaling]
9. (CDH1, CDH10, CDH11, CDH12, CDH13, CDH15, CDH16, CDH17, CDH18, CDH19, CDH2, CDH20, CDH22, CDH24, CDH3, CDH4, CDH5, CDH6, CDH7, CDH8, CDH9) leads to NF2 {P at Ser518}
10. GNAI2:GNAI3 complex leads to (CDC42, RHOA, RAC1) (dashed line)
11. (CDC42, RHOA, RAC1) leads to F-actin
12. F-actin inhibits LATS2 {P at Thr1041}:LATS1 {P at Thr1079} complex
13. GNA11:GNAQ complex leads to PLCB1:PLCB2:PLCB3:PLCB4 complex
14. PLCB1:PLCB2:PLCB3:PLCB4 complex leads to PRKCA:PRKCB:PRKCD:PRKCE:PRKCG:PRKCH:PRKCI:PRKCQ:PRKCZ:PRKD3 complex (dashed line)
15. PRKCA:PRKCB:PRKCD:PRKCE:PRKCG:PRKCH:PRKCI:PRKCQ:PRKCZ:PRKD3 complex leads to (CDC42, RHOA, RAC1) (dashed line)
16. GNAL:GNAS complex leads to PRKACA:PRKACB:PRKACG:PRKAR1A:PRKAR1B:PRKAR2A:PRKAR2B complex (dashed line)
17. PRKACA:PRKACB:PRKACG:PRKAR1A:PRKAR1B:PRKAR2A:PRKAR2B complex inhibits (CDC42, RHOA, RAC1) (dashed line)
18. PRKAA1:PRKAA2:PRKAB1:PRKAB2:PRKAG1:PRKAG2:PRKAG3 complex inhibits WWTR1 {P at Ser89}:YAP1 {P at Ser127, P at Tyr407, P at Thr83} complex
19. [Mevalonate pathway] leads to (CDC42, RHOA, RAC1)
20. [TGF-beta signaling] leads to SMAD3:SMAD2Z complex
21. [WNT signaling] leads to LEF1:TCF7L1:TCF7L2:TCF7:CTNNB1 complex

Also drawn, without a connecting line: (TEAD1, TEAD2, TEAD3, TEAD4)

Members (93): PRKAA1, PRKAA2, PRKAB1, PRKAB2, PRKAG1, PRKAG2, PRKAG3, CDH1, CDH10, CDH11, CDH12, CDH13, CDH15, CDH17, CDH18, CDH19, CDH2, CDH20, CDH22, CDH3, CDH4, CDH5, CDH6, CDH7, CDH8, CDH9, GNA11, GNAI2, GNAI3, GNAL, GNAQ, GNAS, PRKACA, PRKACB, PRKACG, PRKAR1A, PRKAR1B, PRKAR2A, PRKAR2B, PRKCA, PRKCB, PRKCD, PRKCE, PRKCH, PRKCI, PRKCQ, PRKCZ, PRKD3, PLCB1, PLCB2, PLCB4, SMAD3, CDC42, SMAD2Z, MTOR, LATS2, STK3, LATS1, NF2, MST1, TEAD1, TEAD3, TEAD4, FGFR2, KDR, INSR, FGFR3, IGF1R, KIT, FGFR1, EPHA2, EGFR, CSF1R, FGFR4, FLT1, FLT4, NGFR, MET, PDGFRA, PDGFRB, TEK, FLT3, NTRK1, NTRK2, RHOA, RAC1, LEF1, TCF7L1, TCF7L2, TCF7, CTNNB1, WWTR1, YAP1

This is the pathway: Hippo signaling regulation
Gallus gallus pathway, WikiPathways WP4540
This pathway was inferred from Homo sapiens pathway WP4540.gpml (WP4540_r142010) with a 90.0% conversion rate.
Classified as: disease pathway; Hippo signaling pathway; signaling pathway; malignant mesothelioma

Hippo signaling and the activation of YAP1/TAZ transcription is regulated by many other pathways (green labels) and factors. For example, the activation of SMAD and Beta catenin/TCF/LEF via TGF-beta signaling and WNT signaling pathways, respectively, enhanced the transcription of YAP1/TAZ target genes. This enhanced activity induces more aggressive  phenotypes of malignant mesothelioma cells such as cell proliferation, invasion, and epithelial–mesenchymal transition (EMT).
This pathway was created based on figure 2 from Sekido et al. Phosphorylation sites were added based on information from PhosphoSitePlus, www.phosphosite.org.

Linked pathways: Mevalonate pathway; Energy stress; G protein signaling; TGF-beta signaling; PI3K/Akt signaling; WNT signaling
Diagram labels: Cadherin; RTK; AMPK; Rho GTPases; Nucleus
References:
- Sekido Y (2018) Targeting the Hippo Pathway Is a New Potential Therapeutic Modality for Malignant Mesothelioma. Cancers (Basel). PMID 29565815